EMBL GEMs Frankia discariae BCU110501: Energy Metabolism
Organism: Frankia discariae BCU110501
3 reactions and 3 genes.
The model file names no subsystems; reactions are grouped by the subsystem or pathway that their identifiers have in BiGG, VMH, KEGG or MetaCyc, so a group may be only a fragment of its pathway.

reaction | equation | compartment | EC | gene rule | PMID
Menaquinone:FAD oxidoreductase | FADH2 + Menaquinone 8 => FAD + Menaquinol 8 | cytosol | - | WP_018503753.1 and WP_018503754.1 and WP_018506210.1 | -
Ferredoxin NADPH linked hydrogenase | 2 H2 + NADP+ + Ferredoxin (oxidized form 4:2) <=> 3 H+ + NADPH + Ferredoxin (reduced form 4:2) | cytosol | - | - | -
NAD:FAD oxidoreductase | FADH2 + 2 NAD+ + Ferredoxin (reduced form 4:2) <=> FAD + 2 NADH + Ferredoxin (oxidized form 4:2) | cytosol | - | WP_018503753.1 and WP_018503754.1 | -

Genes: WP_018503753.1, WP_018503754.1, WP_018506210.1